Glycerol degradation via glycerol kinase pathway in Proteus myxofaciens ATCC 19692

Class: Polyol metabolism. Proteins placed by automatic annotation (unreviewed entries).

Sub-pathway: sn-glycerol 3-phosphate from glycerol
Step 1 of 1: glycerol kinase (EC 2.7.1.30). Genes: glpK (M983_1745, A0A198FVC0)
  glycerol + ATP = sn-glycerol 3-phosphate + ADP + H(+) [RHEA:21644]

Sub-pathway: glycerone phosphate from sn-glycerol 3-phosphate (anaerobic route)
Step 1 of 1: glycerol-3-phosphate dehydrogenase (EC 1.1.5.3). Genes: glpB (M983_2102, A0A198FPS5), M983_2101 (A0A198FQP2)
  a quinone + sn-glycerol 3-phosphate = dihydroxyacetone phosphate + a quinol [RHEA:18977]
